Glycerol degradation via glycerol kinase pathway in Dyadobacter luteus

Class: Polyol metabolism. Proteins placed by automatic annotation (unreviewed entries).

Sub-pathway: sn-glycerol 3-phosphate from glycerol
Step 1 of 1: glycerol kinase (EC 2.7.1.30). Genes: glpK (DSL64_18605, A0A3D8Y999)
  glycerol + ATP = sn-glycerol 3-phosphate + ADP + H(+) [RHEA:21644]
